MapMan bin: Cellular respiration > tricarboxylic acid cycle > succinate dehydrogenase complex > components > flavoprotein component SDH1
Species: Selaginella moellendorffii
Database: MapMan bin assignment (PLAZA 5.0)
Identifier: 2.3.6.1.1
Parent bin: Cellular respiration > tricarboxylic acid cycle > succinate dehydrogenase complex > components

Genes assigned to this bin (1):
- SMO116G0376
